A KEGG organism pathway
Organism: Acinetobacter equi (Prokaryotes > Bacteria > other Gammaproteobacteria > Acinetobacter)
Genes are placed on KEGG's reference pathway by orthology. The organism may not use every step.
Only part of this genome's gene assignments is listed here.

## Reactions
  L-Leucine <=> 4-Methyl-2-oxopentanoate. L-Leucine + 2-Oxoglutarate <=> 4-Methyl-2-oxopentanoate + L-Glutamate (R01090, EC 2.6.1.42). Catalysed by branched-chain amino acid aminotransferase: AOY20_06445.
  Enzyme N6-(dihydrolipoyl)lysine => Enzyme N6-(lipoyl)lysine. Enzyme N6-(dihydrolipoyl)lysine + NAD+ <=> Enzyme N6-(lipoyl)lysine + NADH + H+ (R07618, EC 1.8.1.4). Catalysed by dihydrolipoyl dehydrogenase: AOY20_00560.
  3-Methylbutanoyl-CoA => 3-Methylcrotonyl-CoA. 3-Methylbutanoyl-CoA + FAD <=> 3-Methylcrotonyl-CoA + FADH2 (R04095, EC 1.3.8.7). Catalysed by acyl-CoA dehydrogenase: AOY20_13425.
  Propanoyl-CoA => (S)-Methylmalonyl-CoA. ATP + Propanoyl-CoA + HCO3- <=> ADP + Orthophosphate + (S)-Methylmalonyl-CoA (R01859, EC 6.4.1.3). Catalysed by acetyl-CoA/propionyl-CoA/long-chain acyl-CoA carboxylase, biotin carboxylase, biotin carboxyl carrier protein: AOY20_13255.
  (S)-2-Methylbutanoyl-CoA => 2-Methylbut-2-enoyl-CoA. (S)-2-Methylbutanoyl-CoA + Acceptor <=> 2-Methylbut-2-enoyl-CoA + Reduced acceptor (R03172, EC 1.3.8.7). Catalysed by acyl-CoA dehydrogenase: AOY20_13425.
  2-Methylbut-2-enoyl-CoA => (2S,3S)-3-Hydroxy-2-methylbutanoyl-CoA. (2S,3S)-3-Hydroxy-2-methylbutanoyl-CoA <=> 2-Methylbut-2-enoyl-CoA + H2O (R04204, EC 4.2.1.17). Catalysed by enoyl-CoA hydratase: AOY20_13465; 3-hydroxyacyl-CoA dehydrogenase / enoyl-CoA hydratase / 3-hydroxybutyryl-CoA epimerase / enoyl-CoA isomerase: fadB (AOY20_02660).
  (2S,3S)-3-Hydroxy-2-methylbutanoyl-CoA <=> 2-Methylacetoacetyl-CoA. (2S,3S)-3-Hydroxy-2-methylbutanoyl-CoA + NAD+ <=> 2-Methylacetoacetyl-CoA + NADH + H+ (R04203, EC 1.1.1.35). Catalysed by 3-hydroxyacyl-CoA dehydrogenase / enoyl-CoA hydratase / 3-hydroxybutyryl-CoA epimerase / enoyl-CoA isomerase: fadB.
  2-Methylacetoacetyl-CoA => Propanoyl-CoA + Acetyl-CoA. Propanoyl-CoA + Acetyl-CoA <=> CoA + 2-Methylacetoacetyl-CoA (R00927, EC 2.3.1.16). Catalysed by acetyl-CoA acyltransferase: fadA (AOY20_02665).
  Acetyl-CoA <=> Acetoacetyl-CoA. 2 Acetyl-CoA <=> CoA + Acetoacetyl-CoA (R00238, EC 2.3.1.16, 2.3.1.9). Catalysed by acetyl-CoA C-acetyltransferase: AOY20_07325, AOY20_10465; acetyl-CoA acyltransferase: fadA.
  2-Methylpropanoyl-CoA => 2-Methylprop-2-enoyl-CoA. 2-Methylpropanoyl-CoA + Acceptor <=> 2-Methylprop-2-enoyl-CoA + Reduced acceptor (R02661, EC 1.3.8.7). Catalysed by acyl-CoA dehydrogenase: AOY20_13425.
  2-Methylprop-2-enoyl-CoA => (S)-3-Hydroxyisobutyryl-CoA. 2-Methylprop-2-enoyl-CoA + H2O <=> (S)-3-Hydroxyisobutyryl-CoA (R04224, EC 4.2.1.17). Catalysed by enoyl-CoA hydratase: AOY20_13465; 3-hydroxyacyl-CoA dehydrogenase / enoyl-CoA hydratase / 3-hydroxybutyryl-CoA epimerase / enoyl-CoA isomerase: fadB.
  (S)-3-Hydroxyisobutyrate <=> (S)-Methylmalonate semialdehyde. (S)-3-Hydroxyisobutyrate + NAD+ <=> (S)-Methylmalonate semialdehyde + NADH + H+ (R05066, EC 1.1.1.31). Catalysed by 3-hydroxyisobutyrate dehydrogenase: AOY20_10405, AOY20_13200.
  3-Methylcrotonyl-CoA <=> 3-Hydroxyisovaleryl-CoA. 3-Hydroxyisovaleryl-CoA <=> 3-Methylcrotonyl-CoA + H2O (R04137, EC 4.2.1.17). Catalysed by enoyl-CoA hydratase: AOY20_13465; 3-hydroxyacyl-CoA dehydrogenase / enoyl-CoA hydratase / 3-hydroxybutyryl-CoA epimerase / enoyl-CoA isomerase: fadB.
  L-Valine <=> 3-Methyl-2-oxobutanoic acid. L-Valine + 2-Oxoglutarate <=> 3-Methyl-2-oxobutanoic acid + L-Glutamate (R01214, EC 2.6.1.42). Catalysed by branched-chain amino acid aminotransferase: AOY20_06445.
  L-Isoleucine <=> (S)-3-Methyl-2-oxopentanoic acid. L-Isoleucine + 2-Oxoglutarate <=> (S)-3-Methyl-2-oxopentanoic acid + L-Glutamate (R02199, EC 2.6.1.42). Catalysed by branched-chain amino acid aminotransferase: AOY20_06445.
  L-3-Aminoisobutanoate <=> (S)-Methylmalonate semialdehyde. L-3-Aminoisobutanoate + 2-Oxoglutarate <=> (S)-Methylmalonate semialdehyde + L-Glutamate (R04188, EC 2.6.1.22). Catalysed by 4-aminobutyrate aminotransferase / (S)-3-amino-2-methylpropionate transaminase / 5-aminovalerate transaminase: AOY20_10330.

Name of this pathway: Valine, leucine and isoleucine degradation - Acinetobacter equi
KEGG pathway aei00280
Class: Metabolism > Amino acid metabolism
